# Base excision repair - Salipiger abyssi
KEGG pathway paby03410
Organism: Salipiger abyssi (Prokaryotes > Bacteria > Alphaproteobacteria > Salipiger)
Projected from a reference pathway through KEGG orthologs, so not all of it need apply to this organism.
Class: Genetic Information Processing > Replication and repair

Genes
  endonuclease III (Ga0080574_TMP2444): DNA-(apurinic or apyrimidinic site) lyase [K10773; EC 3.2.2.-, 4.2.99.18]
  Ga0080574_TMP4281: Uracil-DNA glycosylase [K03648; EC 3.2.2.27]
  Ga0080574_TMP1437: A/G-specific DNA-adenine glycosylase [K03575; EC 3.2.2.31]
  Ga0080574_TMP2343: DNA-(apurinic or apyrimidinic site) lyase [K10563; EC 3.2.2.23, 4.2.99.18]
  Ga0080574_TMP4012: DNA-3-methyladenine glycosylase II [K01247; EC 3.2.2.21]
  Ga0080574_TMP2489: DNA polymerase [K21929; EC 3.2.2.27]
  Ga0080574_TMP3074: exodeoxyribonuclease-3 [K01142; EC 3.1.11.2]
  Ga0080574_TMP3980: exodeoxyribonuclease-3 [K01142; EC 3.1.11.2]
  Ga0080574_TMP2441: DNA polymerase I [K02335; EC 2.7.7.7]
  Ga0080574_TMP864: exonuclease RecJ [K07462; EC 3.1.-.-]
  Ga0080574_TMP4017: DNA ligase (NAD+) [K01972; EC 6.5.1.2]
